Organism: Zoysia japonica ssp. nagirizaki
Source: MapMan bin assignment (PLAZA 5.0)

Genes assigned to this bin (1):
- Zjn_sc00008.1.g05920.1.sm.mk

MapMan bin: RNA biosynthesis > RNA polymerase III-dependent transcription > TFIIIe transcription factor complex > component RPC34
Identifier: 15.4.5.2
Parent bin: RNA biosynthesis > RNA polymerase III-dependent transcription > TFIIIe transcription factor complex
